# Multi-process regulation > calcium homeostasis > Ca2+-dependent signalling > CBL-CIPK calcium sensor and kinase pathways

Organism: Solanum tuberosum
Source: MapMan bin assignment (Mercator4 v7, UniTato)

27 > 8 > 1 > 6 > 2 (28):
- Soltu.DM.05G023210
- Soltu.DM.03G001720
- Soltu.DM.02G015750
- Soltu.DM.01G005660
- Soltu.DM.06G002800
- Soltu.DM.12G002020
- Soltu.DM.03G000420
- Soltu.DM.09G010080
- Soltu.DM.12G027440
- Soltu.DM.09G025570
- Soltu.DM.02G002430
- Soltu.DM.04G031510
- Soltu.DM.12G018730
- Soltu.DM.02G015770
- Soltu.DM.06G032750
- Soltu.DM.03G001400
- Soltu.DM.06G010870
- Soltu.DM.11G018660
- Soltu.DM.08G015880
- Soltu.DM.12G026670
- Soltu.DM.10G022340
- Soltu.DM.05G019250
- Soltu.DM.06G010880
- Soltu.DM.06G002810
- Soltu.DM.06G024260
- Soltu.DM.07G000510
- Soltu.DM.09G010290
- Soltu.DM.05G022320

Multi-process regulation > calcium homeostasis > Ca2+-dependent signalling > CBL-CIPK calcium sensor and kinase pathways > calcium sensor *(CBL) (15):
- PGSC0003DMG400005841
- Soltu.DM.02G003810
- Soltu.DM.03G022500
- Soltu.DM.06G013800
- Soltu.DM.06G018290
- Soltu.DM.07G027610
- Soltu.DM.08G001090
- Soltu.DM.08G004770
- Soltu.DM.08G007230
- Soltu.DM.08G013470
- Soltu.DM.08G023660
- Soltu.DM.10G001000
- Soltu.DM.12G008460
- Soltu.DM.12G021010
- Sotub08g009430

Identifier: 27.8.1.6
Parent bin: Multi-process regulation > calcium homeostasis > Ca2+-dependent signalling
Child terms with annotated genes: 27 > 8 > 1 > 6 > 2 (28); Multi-process regulation > calcium homeostasis > Ca2+-dependent signalling > CBL-CIPK calcium sensor and kinase pathways > calcium sensor *(CBL) (15)
